Organism: Neisseria weaveri. Proteins placed by automatic annotation (unreviewed entries).

Sub-pathway: glycolate from 2-phosphoglycolate
Step 1 of 1: phosphoglycolate phosphatase (EC 3.1.3.18). Genes: gph_1 (NCTC12742_00654, A0A3S4ZC31)
  2-phosphoglycolate + H2O = glycolate + phosphate [RHEA:14369]

Pathway: glycolate biosynthesis (organic acid metabolism) in Neisseria weaveri.
